XMP biosynthesis via salvage pathway in Planomicrobium soli

Class: Purine metabolism. Proteins placed by automatic annotation (unreviewed entries).

Sub-pathway: XMP from xanthine
Step 1 of 1: xanthine phosphoribosyltransferase (EC 2.4.2.22). Genes: xpt (B0H99_105145, A0A2P8H2C4)
  XMP + diphosphate = xanthine + 5-phospho-alpha-D-ribose 1-diphosphate [RHEA:10800]
